Pathway: Nitrogen metabolism - Nanchangia anserum
KEGG pathway wik00910
Organism: Nanchangia anserum (Prokaryotes > Bacteria > Actinomycetota > Nanchangia)
Derived from the reference map by orthology, which does not show that the pathway is active here.
Class: Metabolism > Energy metabolism

The biological process of the nitrogen cycle is a complex interplay among different microorganisms catalyzing different reactions, where nitrogen is found in various oxidation states ranging from +5 in nitrate to -3 in ammonia. The core nitrogen cycle involves four reduction pathways and two oxidation pathways. Nitrogen fixation is the process of reducing atmospheric molecular nitrogen to ammonia, a biologically useful reduced form incorporated into amino acids and other vital compounds. The ability of fixing atmospheric nitrogen by the nitrogenase enzyme complex is present in restricted prokaryotes (diazotrophs). The other reduction pathways are assimilatory nitrate reduction and dissimilatory nitrate reduction both for conversion to ammonia, and denitrification. Denitrification is a respiration in which nitrate or nitrite is reduced as a terminal electron acceptor under low oxygen or anoxic conditions, producing gaseous nitrogen compounds (N2, NO and N2O) to the atmosphere. The two oxidation pathways are nitrification and anaerobic ammonium oxidation (anammox). Nitrification is the oxidation of ammonia (NH3) with oxygen into nitrite followed by the oxidation of nitrite into nitrate. The first step is performed by ammonia-oxidizing microorganisms (e.g., Nitrosomonas and Nitrosococcus) and the second step by nitrite-oxidizing microorganisms (e.g., Nitrobacter). Anammox is a biochemical process of oxidizing ammonium (NH4+) into dinitrogen gas (N2) using nitrite as an electron acceptor. It occurs in the anammoxosome, a membrane bound compartment inside the cytoplasm, of anammox bacteria (e.g., Planctomycetes).

Dissimilatory nitrate reduction, nitrate => ammonia (module M00530, partly present):
(1) Nitrate => Nitrite. Nitrite + Acceptor + H2O <=> Nitrate + Reduced acceptor (R00798, EC 1.7.99.-). Catalysed by nitrate reductase / nitrite oxidoreductase, beta subunit: narH (H8R18_05795). Alternatively: Nitrate + Hydroquinone <=> Nitrite + Quinone + H2O (R09497, EC 1.7.5.1). Catalysed by nitrate reductase / nitrite oxidoreductase, beta subunit: narH.
(2) Nitrite => Ammonia. Ammonia + 2 H2O + 6 Ferricytochrome c <=> Nitrite + 6 Ferrocytochrome c + 6 H+ (R05712, EC 1.7.2.2). Catalysed by nitrite reductase (cytochrome c-552): H8R18_01500; cytochrome c nitrite reductase small subunit: nrfH (H8R18_01505).

Further reactions:
- Nitrite => Nitric oxide. Nitric oxide + H2O + Ferricytochrome c <=> Nitrite + Ferrocytochrome c + H+ (R00783, EC 1.7.2.1). Catalysed by nitrite reductase (NO-forming): H8R18_07700.
- Nitrite => Nitric oxide. Nitric oxide + H2O + Oxidized azurin <=> Nitrite + Reduced azurin + H+ (R00785, EC 1.7.2.1). Catalysed by nitrite reductase (NO-forming): H8R18_07700.
- Carbamoyl phosphate => Carbamate. ATP + Carbamate <=> ADP + Carbamoyl phosphate (R01395, EC 2.7.2.2). Catalysed by carbamate kinase: arcC (H8R18_02805).
- Ammonia => L-Glutamine. ATP + L-Glutamate + Ammonia <=> ADP + Orthophosphate + L-Glutamine (R00253, EC 6.3.1.2). Catalysed by glutamine synthetase: H8R18_03675, glnA (H8R18_03955).
- L-Glutamate <=> Ammonia. L-Glutamate + NADP+ + H2O <=> 2-Oxoglutarate + Ammonia + NADPH + H+ (R00248, EC 1.4.1.4). Catalysed by glutamate dehydrogenase (NADP+): gdhA (H8R18_08265).

Other genes on the map:
- H8R18_05805: NarK/NasA family nitrate transporter [K02575]
